MapMan bin: Carbohydrate metabolism
Species: Punica granatum
Database: MapMan bin assignment (PLAZA 5.0)
Identifier: 3
Child terms with annotated genes: Carbohydrate metabolism > sucrose metabolism (47); Carbohydrate metabolism > gluconeogenesis (5); Carbohydrate metabolism > fermentation (12); Carbohydrate metabolism > plastidial glycolysis (13); Carbohydrate metabolism > nucleotide sugar biosynthesis (53); Carbohydrate metabolism > starch metabolism (51); Carbohydrate metabolism > trehalose metabolism (12); Carbohydrate metabolism > oligosaccharide metabolism (18); Carbohydrate metabolism > sorbitol metabolism (4); Carbohydrate metabolism > mannose metabolism (7); Carbohydrate metabolism > galactose metabolism (2); Carbohydrate metabolism > ribose metabolism (1); Carbohydrate metabolism > oxidative pentose phosphate pathway (20)

Carbohydrate metabolism > sucrose metabolism (47):
- PGR004G1000
- PGR004G2261
- PGR004G2475
- PGR031G0212
- PGR031G1464
- PGR031G1587
- PGR031G2097
- PGR031G2105
- PGR042G1079
- PGR042G1138
- PGR042G1640
- PGR042G1910
- PGR042G2302
- PGR042G2739
- PGR042G2881
- PGR042G3041
- PGR042G3423
- PGR042G3843
- PGR044G0677
- PGR044G1691
- PGR044G2355
- PGR083G1430
- PGR083G1653
- PGR083G1702
- PGR083G2760
- PGR102G0230
- PGR102G2070
- PGR102G2355
- PGR102G2716
- PGR102G2827
- PGR119G0390
- PGR119G0646
- PGR119G0964
- PGR119G0996
- PGR119G1073
- PGR119G1123
- PGR119G2001
- PGR119G2056
- PGR126G0004
- PGR142G0188
- PGR142G0713
- PGR142G1526
- PGR142G2079
- PGR142G2174
- PGR142G2569
- PGR142G2885
- PGR142G4379

Carbohydrate metabolism > gluconeogenesis (5):
PGR004G0287, PGR004G0955, PGR031G0521, PGR031G3666, PGR042G1910

Carbohydrate metabolism > fermentation (12):
PGR004G0683, PGR004G2870, PGR031G0864, PGR031G3899, PGR042G0879, PGR042G1798, PGR083G0871, PGR102G0381, PGR102G2452, PGR119G0097, PGR119G2418, PGR142G0947

Carbohydrate metabolism > plastidial glycolysis (13):
PGR042G3924, PGR031G0575, PGR042G0296, PGR083G2648, PGR031G2561, PGR142G4237, PGR083G2333, PGR119G0795, PGR031G2866, PGR043G0003, PGR142G1469, PGR042G0280, PGR142G0223

Carbohydrate metabolism > nucleotide sugar biosynthesis (53):
- PGR004G0389
- PGR004G1431
- PGR004G1977
- PGR004G2139
- PGR004G2387
- PGR031G0570
- PGR031G0720
- PGR031G1228
- PGR031G1935
- PGR031G1993
- PGR031G2175
- PGR031G2934
- PGR031G3530
- PGR031G3615
- PGR042G0897
- PGR042G1152
- PGR042G1895
- PGR042G2043
- PGR042G2220
- PGR042G2298
- PGR042G3509
- PGR044G0056
- PGR044G0842
- PGR044G1102
- PGR044G1838
- PGR044G2579
- PGR083G1509
- PGR083G1559
- PGR083G2111
- PGR083G2194
- PGR083G2321
- PGR083G2804
- PGR084G0004
- PGR102G0287
- PGR102G1617
- PGR102G1720
- PGR102G2994
- PGR102G3126
- PGR119G0062
- PGR119G0157
- PGR119G0441
- PGR119G1802
- PGR119G2161
- PGR119G2268
- PGR142G0593
- PGR142G0726
- PGR142G1689
- PGR142G1783
- PGR142G2777
- PGR142G2988
- PGR142G3088
- PGR142G3173
- PGR142G4462

Carbohydrate metabolism > starch metabolism (51):
- PGR044G2410
- PGR004G0832
- PGR004G2567
- PGR119G1594
- PGR004G0078
- PGR042G1432
- PGR031G3834
- PGR031G0851
- PGR142G3097
- PGR031G3590
- PGR142G4423
- PGR102G3321
- PGR044G0834
- PGR042G3912
- PGR031G0282
- PGR031G3452
- PGR044G1417
- PGR044G2172
- PGR083G0741
- PGR004G2172
- PGR102G2893
- PGR119G2090
- PGR042G1892
- PGR042G2339
- PGR142G3526
- PGR119G0933
- PGR131G0008
- PGR142G1880
- PGR015G0006
- PGR083G1392
- PGR142G1285
- PGR104G0002
- PGR142G2853
- PGR142G1348
- PGR031G0893
- PGR031G1896
- PGR004G2178
- PGR008G0003
- PGR102G2554
- PGR031G0272
- PGR042G3951
- PGR102G2194
- PGR102G2405
- PGR031G3469
- PGR004G1464
- PGR142G4158
- PGR142G0812
- PGR042G1812
- PGR083G1553
- PGR004G2880
- PGR142G3524

Carbohydrate metabolism > trehalose metabolism (12):
- PGR004G0592
- PGR031G0063
- PGR031G0091
- PGR031G0912
- PGR031G2218
- PGR042G0256
- PGR042G0331
- PGR042G1280
- PGR042G1639
- PGR042G3552
- PGR142G1059
- PGR142G3464

Carbohydrate metabolism > oligosaccharide metabolism (18):
- PGR102G0804
- PGR142G1648
- PGR083G0285
- PGR004G0504
- PGR102G0131
- PGR083G1194
- PGR142G3965
- PGR083G0630
- PGR083G2759
- PGR083G1254
- PGR031G2187
- PGR083G2858
- PGR031G3620
- PGR083G1275
- PGR083G0143
- PGR083G1903
- PGR083G0472
- PGR083G2304

Carbohydrate metabolism > sorbitol metabolism (4):
PGR042G1142 PGR142G2380 PGR142G3176 PGR142G3969

Carbohydrate metabolism > mannose metabolism (7):
- PGR004G1825
- PGR031G3668
- PGR031G3791
- PGR042G1142
- PGR044G1821
- PGR102G3270
- PGR142G3176

Carbohydrate metabolism > galactose metabolism (2):
- PGR004G2289
- PGR031G2439

Carbohydrate metabolism > ribose metabolism (1):
PGR031G2804

Carbohydrate metabolism > oxidative pentose phosphate pathway (20):
PGR004G0700, PGR004G1511, PGR004G1834, PGR031G0666, PGR031G2173, PGR042G1557, PGR044G1518, PGR083G0783, PGR102G0999, PGR102G1744, PGR102G2143, PGR119G1329, PGR119G1557, PGR119G2198, PGR119G2516, PGR142G0096, PGR142G0429, PGR142G0619, PGR142G1259, PGR142G4440
